Purine nucleoside salvage in Shouchella lonarensis

Class: Purine metabolism. Proteins placed by automatic annotation (unreviewed entries).

Member: purine-nucleoside phosphorylase (EC 2.4.2.1). Genes: SAMN05421737_108130 (A0A1G6LHN0)
  a purine 2'-deoxy-D-ribonucleoside + phosphate = a purine nucleobase + 2-deoxy-alpha-D-ribose 1-phosphate [RHEA:36431]
